One subsystem of EMBL GEMs Paraglaciecola polaris LMG 21857, a genome-scale metabolic model of Paraglaciecola polaris LMG 21857: 6 reactions and 1 gene.
The model file names no subsystems; reactions are grouped by the subsystem or pathway that their identifiers have in BiGG, VMH, KEGG or MetaCyc, so a group may be only a fragment of its pathway.

- H+ + Nicotinamide adenine dinucleotide - reduced + O2 + Benzoate → Nicotinamide adenine dinucleotide + Cis-1,2-Dihydroxycyclohexa-3,5-diene-1-carboxylate in the cytosol. Benzoate 1,2-dioxygenase (EC 1.14.12.10), no gene assigned.
- Nicotinamide adenine dinucleotide + Cis-1,2-Dihydroxycyclohexa-3,5-diene-1-carboxylate → CO2 + Nicotinamide adenine dinucleotide - reduced + Catechol in the cytosol. 1,2-dihydrodihydroxybenzoate dehydrogenase (EC 1.3.1.25), no gene assigned.
- H2O + 5-Oxo-4,5-dihydrofuran-2-acetate → H+ + 3-Oxoadipate in the cytosol. 3-oxoadipate enol-lactone hydrolase (EC 3.1.1.24), encoded by WP_007106567.1.
- Succinyl-CoA + 3-Oxoadipate → 3-Oxoadipyl-CoA + Succinate in the cytosol. 3-oxoadipate CoA-transferase (EC 2.8.3.6), no gene assigned.
- O2 + 3,4-Dihydroxybenzoate → 2 H+ + Cis,cis-Butadiene-1,2,4-tricarboxylate in the cytosol. Protocatechuate 3 4 dioxygenase (EC 1.13.11.3), no gene assigned.
- H+ + Cis,cis-Butadiene-1,2,4-tricarboxylate → 4-Carboxymuconolactone in the cytosol. MUCCY kt (EC 5.5.1.2), no gene assigned.

Subsystem: Aromatic Compounds Degradation, B Ketoadipate pathway